One subsystem of 2315334.3 (emmamglass/ProbioticsAndWomensHealth), a genome-scale metabolic model of Helicobacter burdigaliensis: 3 reactions and 4 genes.
The model file names no subsystems; reactions are grouped by the subsystem or pathway that their identifiers have in BiGG, VMH, KEGG or MetaCyc, so a group may be only a fragment of its pathway.
The model names genes by KEGG entries, such as hey:MWE_1561. These are probably homologs, not this organism's own genes.

reaction | equation | compartment | EC | gene rule | PMID
L-Aspartate 1-Carboxy-Lyase (Beta-Alanine-Forming) | L-Aspartate + H+ -> beta-Alanine + CO2 | cytosol | 4.1.1.11, 4.1.1.15 | hey:MWE_1561 or had:CDV25_00080 | -
Pantoate:Beta-Alanine Ligase (Amp-Forming) | beta-Alanine + Pantoate + ATP -> PAN + PPi + AMP + 2 H+ | cytosol | 6.3.2.1 | had:CDV25_06375 | -
Malonyl-CoA Decarboxylase | H+ + Malonyl-CoA -> CO2 + Acetyl-CoA | cytosol | 4.1.1.9 | sme:SMa0151 | -

Subsystem: beta-Alanine metabolism